One subsystem of [Clostridium]_celerecrescens_strain_152B_SEED_model (LuisSoares/MMinte), a genome-scale metabolic model of Lacrimispora celerecrescens: 116 reactions and 288 genes (part 2 of 2).
The model file names no subsystems; reactions are grouped by the subsystem or pathway that their identifiers have in BiGG, VMH, KEGG or MetaCyc, so a group may be only a fragment of its pathway.

62. ATP phosphohydrolase vitamin B12 importing, EC 3.6.3.33
   H2O [cytosol_0] + ATP [cytosol_0] + Vitamin B12r [extracellular_0] → ADP [cytosol_0] + Phosphate [cytosol_0] + H+ [cytosol_0] + Vitamin B12r [cytosol_0]
   Genes: unknown gene and fig|29354.3.peg.3324 and unknown gene

63. cytosine transport in via proton symport
   H+ [extracellular_0] + Cytosine [extracellular_0] ⇌ H+ [cytosol_0] + Cytosine [cytosol_0]
   Genes: fig|29354.3.peg.2893

64. K importing ATPase, EC 3.6.3.10, 3.6.3.12, 7.2.2.d
   H2O [cytosol_0] + ATP [cytosol_0] + K+ [extracellular_0] → ADP [cytosol_0] + Phosphate [cytosol_0] + H+ [cytosol_0] + K+ [cytosol_0]
   Genes: fig|29354.3.peg.6 or (fig|29354.3.peg.4 or fig|29354.3.peg.5) or fig|29354.3.peg.7

65. Thiamine transporter
   H+ [extracellular_0] + Thiamin [extracellular_0] ⇌ H+ [cytosol_0] + Thiamin [cytosol_0]
   Genes: fig|29354.3.peg.2893

66. monosaccharide transporting ATPase, EC 3.6.3.17
   H2O [cytosol_0] + ATP [cytosol_0] + Thyminose [extracellular_0] → ADP [cytosol_0] + Phosphate [cytosol_0] + H+ [cytosol_0] + Thyminose [cytosol_0]
   Genes: (fig|29354.3.peg.113 or fig|29354.3.peg.2584 or fig|29354.3.peg.340 or fig|29354.3.peg.2871 or fig|29354.3.peg.2929 or fig|29354.3.peg.2728 or fig|29354.3.peg.4496 or fig|29354.3.peg.2742 or fig|29354.3.peg.337) and (fig|29354.3.peg.2606 or fig|29354.3.peg.2726 or fig|29354.3.peg.2872 or fig|29354.3.peg.476 or fig|29354.3.peg.2870 or fig|29354.3.peg.67 or fig|29354.3.peg.3094 or fig|29354.3.peg.111 or fig|29354.3.peg.2739 or fig|29354.3.peg.3459 or fig|29354.3.peg.886 or fig|29354.3.peg.2740 or fig|29354.3.peg.1962 or fig|29354.3.peg.3114 or fig|29354.3.peg.4616 or fig|29354.3.peg.117 or fig|29354.3.peg.987 or fig|29354.3.peg.338 or fig|29354.3.peg.2171) and (fig|29354.3.peg.477 or fig|29354.3.peg.985 or fig|29354.3.peg.339 or fig|29354.3.peg.2607 or fig|29354.3.peg.3536 or fig|29354.3.peg.3458 or fig|29354.3.peg.2586 or fig|29354.3.peg.116 or fig|29354.3.peg.2869 or fig|29354.3.peg.2927 or fig|29354.3.peg.2727 or fig|29354.3.peg.2170 or fig|29354.3.peg.887 or fig|29354.3.peg.2027 or fig|29354.3.peg.2741 or fig|29354.3.peg.4482) and fig|29354.3.peg.2725

67. Maltose-ABC transport, EC 3.6.3.18, 3.6.3.19, 3.A.1.1.-
   H2O [cytosol_0] + ATP [cytosol_0] + Maltose [extracellular_0] → ADP [cytosol_0] + Phosphate [cytosol_0] + H+ [cytosol_0] + Maltose [cytosol_0]
   Genes: ((fig|29354.3.peg.3623 or fig|29354.3.peg.3043 or fig|29354.3.peg.3239 or fig|29354.3.peg.2235 or fig|29354.3.peg.3768 or fig|29354.3.peg.446) and (fig|29354.3.peg.3766 or fig|29354.3.peg.3625) and (fig|29354.3.peg.3767 or fig|29354.3.peg.3624 or fig|29354.3.peg.445)) or (fig|29354.3.peg.2335 or fig|29354.3.peg.4311 or fig|29354.3.peg.3579) or ((fig|29354.3.peg.832 or fig|29354.3.peg.2376 or fig|29354.3.peg.2351) and (fig|29354.3.peg.2350 or fig|29354.3.peg.2375 or fig|29354.3.peg.830) and (fig|29354.3.peg.2374 or fig|29354.3.peg.831)) or (fig|29354.3.peg.3240 and (fig|29354.3.peg.2620 or fig|29354.3.peg.2262) and unknown gene)

68. ATP phosphohydrolase polar amino acid importing, EC 3.6.3.21
   H2O [cytosol_0] + ATP [cytosol_0] + L-Glutamate [extracellular_0] → ADP [cytosol_0] + Phosphate [cytosol_0] + L-Glutamate [cytosol_0] + H+ [cytosol_0]
   Genes: fig|29354.3.peg.224

69. formate transport in via proton symport
   Formate [extracellular_0] + H+ [extracellular_0] ⇌ Formate [cytosol_0] + H+ [cytosol_0]
   Genes: fig|29354.3.peg.1951 or fig|29354.3.peg.173

70. Gly-Try ABC transporters, EC 3.A.1.5.-
   H2O [cytosol_0] + ATP [cytosol_0] + Gly-Tyr [extracellular_0] → ADP [cytosol_0] + Phosphate [cytosol_0] + H+ [cytosol_0] + Gly-Tyr [cytosol_0]
   Genes: (fig|29354.3.peg.4647 or fig|29354.3.peg.87 or fig|29354.3.peg.4084 or fig|29354.3.peg.597 or fig|29354.3.peg.3363 or fig|29354.3.peg.2155 or fig|29354.3.peg.2650 or fig|29354.3.peg.4083) or (fig|29354.3.peg.3361 or fig|29354.3.peg.4645 or fig|29354.3.peg.4081 or fig|29354.3.peg.595 or fig|29354.3.peg.2648) or (fig|29354.3.peg.4646 or fig|29354.3.peg.4082 or fig|29354.3.peg.2156 or fig|29354.3.peg.596 or fig|29354.3.peg.2649 or fig|29354.3.peg.86 or fig|29354.3.peg.3364) or (fig|29354.3.peg.2159 or fig|29354.3.peg.82 or fig|29354.3.peg.278 or fig|29354.3.peg.81) or (fig|29354.3.peg.3365 or fig|29354.3.peg.2652 or fig|29354.3.peg.3933 or fig|29354.3.peg.4079 or fig|29354.3.peg.593 or fig|29354.3.peg.4642 or fig|29354.3.peg.2651)

71. ATP phosphohydrolase ferric ion transporting, EC 3.6.3.30, 7.2.2.e
   H2O [cytosol_0] + ATP [cytosol_0] + fe3 [extracellular_0] → ADP [cytosol_0] + Phosphate [cytosol_0] + H+ [cytosol_0] + fe3 [cytosol_0]
   Genes: unknown gene

72. Proton sodium antiport
   H+ [cytosol_0] + Na+ [extracellular_0] ⇌ H+ [extracellular_0] + Na+ [cytosol_0]
   Genes: fig|29354.3.peg.3464 or (unknown gene and fig|29354.3.peg.3464)

73. Glycine betaine transport via proton symport reversible, EC 2.A.1.6.-
   H+ [extracellular_0] + BET [extracellular_0] ⇌ H+ [cytosol_0] + BET [cytosol_0]
   Genes: fig|29354.3.peg.899

74. cobalt transport in/out via permease (no H+)
   Co2+ [cytosol_0] ⇌ Co2+ [extracellular_0]
   Genes: fig|29354.3.peg.629 or fig|29354.3.peg.4090

75. L-methionine S-oxide transport via ABC system
   H2O [cytosol_0] + ATP [cytosol_0] + L-Methionine S-oxide [extracellular_0] → ADP [cytosol_0] + Phosphate [cytosol_0] + H+ [cytosol_0] + L-Methionine S-oxide [cytosol_0]
   Genes: (fig|29354.3.peg.2135 or fig|29354.3.peg.1679) and (fig|29354.3.peg.2134 or fig|29354.3.peg.1680) and unknown gene

76. chlorideion transport out via diffusion
   Cl- [cytosol_0] ⇌ Cl- [extracellular_0]
   Genes: RefSeq.29354.3.JPME01000010.CDS.169655.171238.fwd

77. Mercury (Hg+2) ABC transporter
   H2O [cytosol_0] + ATP [cytosol_0] + Hg2+ [cytosol_0] → ADP [cytosol_0] + Phosphate [cytosol_0] + H+ [cytosol_0] + Hg2+ [extracellular_0]
   Genes: fig|29354.3.peg.4368 or fig|29354.3.peg.1158 or fig|29354.3.peg.1482

78. oligopeptide transporting ATPase, EC 3.6.3.23, 3.A.1.5.-
   H2O [cytosol_0] + ATP [cytosol_0] + Ala-Leu [extracellular_0] → ADP [cytosol_0] + Phosphate [cytosol_0] + H+ [cytosol_0] + Ala-Leu [cytosol_0]
   Genes: (fig|29354.3.peg.4647 or fig|29354.3.peg.87 or fig|29354.3.peg.4084 or fig|29354.3.peg.597 or fig|29354.3.peg.3363 or fig|29354.3.peg.2155 or fig|29354.3.peg.2650 or fig|29354.3.peg.4083) or (fig|29354.3.peg.3361 or fig|29354.3.peg.4645 or fig|29354.3.peg.4081 or fig|29354.3.peg.595 or fig|29354.3.peg.2648) or (fig|29354.3.peg.4646 or fig|29354.3.peg.4082 or fig|29354.3.peg.2156 or fig|29354.3.peg.596 or fig|29354.3.peg.2649 or fig|29354.3.peg.86 or fig|29354.3.peg.3364) or (fig|29354.3.peg.2159 or fig|29354.3.peg.82 or fig|29354.3.peg.278 or fig|29354.3.peg.81) or (fig|29354.3.peg.3365 or fig|29354.3.peg.2652 or fig|29354.3.peg.3933 or fig|29354.3.peg.4079 or fig|29354.3.peg.593 or fig|29354.3.peg.4642 or fig|29354.3.peg.2651)

79. ethanolamine transport in/out via proton symport, EC 2.A.3.5.-
   H+ [extracellular_0] + Aminoethanol [extracellular_0] ⇌ H+ [cytosol_0] + Aminoethanol [cytosol_0]
   Genes: fig|29354.3.peg.3218

80. oligopeptide transporting ATPase, EC 3.6.3.23
   H2O [cytosol_0] + ATP [cytosol_0] + gly-asp-L [extracellular_0] → ADP [cytosol_0] + Phosphate [cytosol_0] + H+ [cytosol_0] + gly-asp-L [cytosol_0]
   Genes: (fig|29354.3.peg.4647 or fig|29354.3.peg.87 or fig|29354.3.peg.4084 or fig|29354.3.peg.597 or fig|29354.3.peg.3363 or fig|29354.3.peg.2155 or fig|29354.3.peg.2650 or fig|29354.3.peg.4083) or (fig|29354.3.peg.3361 or fig|29354.3.peg.4645 or fig|29354.3.peg.4081 or fig|29354.3.peg.595 or fig|29354.3.peg.2648) or (fig|29354.3.peg.4646 or fig|29354.3.peg.4082 or fig|29354.3.peg.2156 or fig|29354.3.peg.596 or fig|29354.3.peg.2649 or fig|29354.3.peg.86 or fig|29354.3.peg.3364) or (fig|29354.3.peg.2159 or fig|29354.3.peg.82 or fig|29354.3.peg.278 or fig|29354.3.peg.81) or (fig|29354.3.peg.3365 or fig|29354.3.peg.2652 or fig|29354.3.peg.3933 or fig|29354.3.peg.4079 or fig|29354.3.peg.593 or fig|29354.3.peg.4642 or fig|29354.3.peg.2651)

81. Fe(III)dicitrate-ABC transport, EC 3.6.3.34, 7.2.2.r
   H2O [cytosol_0] + ATP [cytosol_0] + Fe(III)dicitrate [extracellular_0] → ADP [cytosol_0] + Phosphate [cytosol_0] + H+ [cytosol_0] + Fe(III)dicitrate [cytosol_0]
   Genes: unknown gene and fig|29354.3.peg.359

82. phosphate transport inout via three Na symporter, EC 2.A.58.-.-
   Phosphate [extracellular_0] + 3 Na+ [extracellular_0] ⇌ Phosphate [cytosol_0] + 3 Na+ [cytosol_0]
   Genes: fig|29354.3.peg.2258 or fig|29354.3.peg.3340

83. Hypoxanthine ion-coupled transport
   H+ [extracellular_0] + HYXN [extracellular_0] ⇌ H+ [cytosol_0] + HYXN [cytosol_0]
   Genes: fig|29354.3.peg.1985 or fig|29354.3.peg.4236 or fig|29354.3.peg.19 or fig|29354.3.peg.3688

84. Dipeptide transport via ABC system (gly-pro-L), EC 3.A.1.5.-
   H2O [cytosol_0] + ATP [cytosol_0] + gly-pro-L [extracellular_0] → ADP [cytosol_0] + Phosphate [cytosol_0] + H+ [cytosol_0] + gly-pro-L [cytosol_0]
   Genes: (fig|29354.3.peg.4647 or fig|29354.3.peg.87 or fig|29354.3.peg.4084 or fig|29354.3.peg.597 or fig|29354.3.peg.3363 or fig|29354.3.peg.2155 or fig|29354.3.peg.2650 or fig|29354.3.peg.4083) or (fig|29354.3.peg.3361 or fig|29354.3.peg.4645 or fig|29354.3.peg.4081 or fig|29354.3.peg.595 or fig|29354.3.peg.2648) or (fig|29354.3.peg.4646 or fig|29354.3.peg.4082 or fig|29354.3.peg.2156 or fig|29354.3.peg.596 or fig|29354.3.peg.2649 or fig|29354.3.peg.86 or fig|29354.3.peg.3364) or (fig|29354.3.peg.2159 or fig|29354.3.peg.82 or fig|29354.3.peg.278 or fig|29354.3.peg.81) or (fig|29354.3.peg.3365 or fig|29354.3.peg.2652 or fig|29354.3.peg.3933 or fig|29354.3.peg.4079 or fig|29354.3.peg.593 or fig|29354.3.peg.4642 or fig|29354.3.peg.2651)

85. sulfate transport in via proton symport, EC 2.A.53.-.-
   Sulfate [extracellular_0] + H+ [extracellular_0] ⇌ Sulfate [cytosol_0] + H+ [cytosol_0]
   Genes: fig|29354.3.peg.1898 or RefSeq.29354.3.JPME01000012.CDS.37627.39264.fwd

86. maltohexaose transport via ABC system
   H2O [cytosol_0] + ATP [cytosol_0] + Maltohexaose [extracellular_0] → ADP [cytosol_0] + Phosphate [cytosol_0] + H+ [cytosol_0] + Maltohexaose [cytosol_0]
   Genes: fig|29354.3.peg.3240 or (fig|29354.3.peg.2620 or fig|29354.3.peg.2262)

87. Gly-Leu ABC transporters, EC 3.A.1.5.-
   H2O [cytosol_0] + ATP [cytosol_0] + Gly-Leu [extracellular_0] → ADP [cytosol_0] + Phosphate [cytosol_0] + H+ [cytosol_0] + Gly-Leu [cytosol_0]
   Genes: (fig|29354.3.peg.4647 or fig|29354.3.peg.87 or fig|29354.3.peg.4084 or fig|29354.3.peg.597 or fig|29354.3.peg.3363 or fig|29354.3.peg.2155 or fig|29354.3.peg.2650 or fig|29354.3.peg.4083) or (fig|29354.3.peg.3361 or fig|29354.3.peg.4645 or fig|29354.3.peg.4081 or fig|29354.3.peg.595 or fig|29354.3.peg.2648) or (fig|29354.3.peg.4646 or fig|29354.3.peg.4082 or fig|29354.3.peg.2156 or fig|29354.3.peg.596 or fig|29354.3.peg.2649 or fig|29354.3.peg.86 or fig|29354.3.peg.3364) or (fig|29354.3.peg.2159 or fig|29354.3.peg.82 or fig|29354.3.peg.278 or fig|29354.3.peg.81) or (fig|29354.3.peg.3365 or fig|29354.3.peg.2652 or fig|29354.3.peg.3933 or fig|29354.3.peg.4079 or fig|29354.3.peg.593 or fig|29354.3.peg.4642 or fig|29354.3.peg.2651)

88. nonpolar amino acid transporting ATPase, EC 3.6.3.22
   H2O [cytosol_0] + ATP [cytosol_0] + L-Isoleucine [extracellular_0] → ADP [cytosol_0] + Phosphate [cytosol_0] + H+ [cytosol_0] + L-Isoleucine [cytosol_0]
   Genes: (fig|29354.3.peg.374 or fig|29354.3.peg.325 or fig|29354.3.peg.2114 or fig|29354.3.peg.2713 or fig|29354.3.peg.1225 or fig|29354.3.peg.3276) or (fig|29354.3.peg.3280 or fig|29354.3.peg.321 or fig|29354.3.peg.1749) or (fig|29354.3.peg.323 or fig|29354.3.peg.2711 or fig|29354.3.peg.1227 or fig|29354.3.peg.3278 or fig|29354.3.peg.2112 or fig|29354.3.peg.1751) or (fig|29354.3.peg.1752 or fig|29354.3.peg.1226 or fig|29354.3.peg.2113 or fig|29354.3.peg.3277 or fig|29354.3.peg.324 or fig|29354.3.peg.2712) or (fig|29354.3.peg.3279 or fig|29354.3.peg.1750 or fig|29354.3.peg.2710 or fig|29354.3.peg.1228 or fig|29354.3.peg.322 or fig|29354.3.peg.2111)

89. Biotin ABC transporter
   H2O [cytosol_0] + ATP [cytosol_0] + BIOT [extracellular_0] → ADP [cytosol_0] + Phosphate [cytosol_0] + H+ [cytosol_0] + BIOT [cytosol_0]
   Genes: fig|29354.3.peg.4689

90. potassium transport out via proton antiport, EC 2.A.37.-.-
   H+ [extracellular_0] + K+ [cytosol_0] ⇌ H+ [cytosol_0] + K+ [extracellular_0]
   Genes: fig|29354.3.peg.2016 or (fig|29354.3.peg.2827 or fig|29354.3.peg.1715) or (fig|29354.3.peg.2017 or fig|29354.3.peg.1713 or fig|29354.3.peg.2826 or fig|29354.3.peg.1714)

91. ABC type manganese permease complex, EC 3.6.3.35, 3.A.1.15.-, 7.2.2.c
   H2O [cytosol_0] + ATP [cytosol_0] + Mn2+ [extracellular_0] → ADP [cytosol_0] + Phosphate [cytosol_0] + Mn2+ [cytosol_0] + H+ [cytosol_0]
   Genes: fig|29354.3.peg.1721 and (fig|29354.3.peg.1722 or fig|29354.3.peg.1723) and fig|29354.3.peg.1720 and fig|29354.3.peg.1724

92. O2 transport via diffusion
   O2 [extracellular_0] ⇌ O2 [cytosol_0]
   Genes: unknown gene

93. Vitamin ABC transport
   H2O [cytosol_0] + ATP [cytosol_0] + Vitamin B12 [extracellular_0] → ADP [cytosol_0] + Phosphate [cytosol_0] + H+ [cytosol_0] + Vitamin B12 [cytosol_0]
   Genes: unknown gene and fig|29354.3.peg.3324 and unknown gene

94. Dipeptide transport via ABC system (gly-glu)
   H2O [cytosol_0] + ATP [cytosol_0] + gly-glu-L [extracellular_0] → ADP [cytosol_0] + Phosphate [cytosol_0] + H+ [cytosol_0] + gly-glu-L [cytosol_0]
   Genes: (fig|29354.3.peg.4647 or fig|29354.3.peg.87 or fig|29354.3.peg.4084 or fig|29354.3.peg.597 or fig|29354.3.peg.3363 or fig|29354.3.peg.2155 or fig|29354.3.peg.2650 or fig|29354.3.peg.4083) or (fig|29354.3.peg.3361 or fig|29354.3.peg.4645 or fig|29354.3.peg.4081 or fig|29354.3.peg.595 or fig|29354.3.peg.2648) or (fig|29354.3.peg.4646 or fig|29354.3.peg.4082 or fig|29354.3.peg.2156 or fig|29354.3.peg.596 or fig|29354.3.peg.2649 or fig|29354.3.peg.86 or fig|29354.3.peg.3364) or (fig|29354.3.peg.2159 or fig|29354.3.peg.82 or fig|29354.3.peg.278 or fig|29354.3.peg.81) or (fig|29354.3.peg.3365 or fig|29354.3.peg.2652 or fig|29354.3.peg.3933 or fig|29354.3.peg.4079 or fig|29354.3.peg.593 or fig|29354.3.peg.4642 or fig|29354.3.peg.2651)

95. L-valine transport in via proton symport
   H+ [extracellular_0] + L-Valine [extracellular_0] ⇌ H+ [cytosol_0] + L-Valine [cytosol_0]
   Genes: fig|29354.3.peg.3985 or fig|29354.3.peg.263

96. oligopeptide transporting ATPase, EC 3.6.3.23, 3.A.1.5.-
   H2O [cytosol_0] + ATP [cytosol_0] + Ala-Gln [extracellular_0] → ADP [cytosol_0] + Phosphate [cytosol_0] + H+ [cytosol_0] + Ala-Gln [cytosol_0]
   Genes: (fig|29354.3.peg.4647 or fig|29354.3.peg.87 or fig|29354.3.peg.4084 or fig|29354.3.peg.597 or fig|29354.3.peg.3363 or fig|29354.3.peg.2155 or fig|29354.3.peg.2650 or fig|29354.3.peg.4083) or (fig|29354.3.peg.3361 or fig|29354.3.peg.4645 or fig|29354.3.peg.4081 or fig|29354.3.peg.595 or fig|29354.3.peg.2648) or (fig|29354.3.peg.4646 or fig|29354.3.peg.4082 or fig|29354.3.peg.2156 or fig|29354.3.peg.596 or fig|29354.3.peg.2649 or fig|29354.3.peg.86 or fig|29354.3.peg.3364) or (fig|29354.3.peg.2159 or fig|29354.3.peg.82 or fig|29354.3.peg.278 or fig|29354.3.peg.81) or (fig|29354.3.peg.3365 or fig|29354.3.peg.2652 or fig|29354.3.peg.3933 or fig|29354.3.peg.4079 or fig|29354.3.peg.593 or fig|29354.3.peg.4642 or fig|29354.3.peg.2651)

97. Uracil permease, EC 2.A.40.-.-
   H+ [extracellular_0] + Uracil [extracellular_0] ⇌ H+ [cytosol_0] + Uracil [cytosol_0]
   Genes: fig|29354.3.peg.2893 or (fig|29354.3.peg.2890 or RefSeq.29354.3.JPME01000025.CDS.26369.27829.fwd or RefSeq.29354.3.JPME01000017.CDS.25553.26815.fwd or RefSeq.29354.3.JPME01000004.CDS.28698.30071.fwd)

98. ATP phosphohydrolase polar amino acid importing, EC 3.6.3.21, 7.4.2.1
   H2O [cytosol_0] + ATP [cytosol_0] + L-Glutamine [extracellular_0] → ADP [cytosol_0] + Phosphate [cytosol_0] + L-Glutamine [cytosol_0] + H+ [cytosol_0]
   Genes: unknown gene and fig|29354.3.peg.3619 and fig|29354.3.peg.1876

99. Dipeptide transport via ABC system (met-ala), EC 3.A.1.5.-
   H2O [cytosol_0] + ATP [cytosol_0] + met-L-ala-L [extracellular_0] → ADP [cytosol_0] + Phosphate [cytosol_0] + H+ [cytosol_0] + met-L-ala-L [cytosol_0]
   Genes: (fig|29354.3.peg.4647 or fig|29354.3.peg.87 or fig|29354.3.peg.4084 or fig|29354.3.peg.597 or fig|29354.3.peg.3363 or fig|29354.3.peg.2155 or fig|29354.3.peg.2650 or fig|29354.3.peg.4083) or (fig|29354.3.peg.3361 or fig|29354.3.peg.4645 or fig|29354.3.peg.4081 or fig|29354.3.peg.595 or fig|29354.3.peg.2648) or (fig|29354.3.peg.4646 or fig|29354.3.peg.4082 or fig|29354.3.peg.2156 or fig|29354.3.peg.596 or fig|29354.3.peg.2649 or fig|29354.3.peg.86 or fig|29354.3.peg.3364) or (fig|29354.3.peg.2159 or fig|29354.3.peg.82 or fig|29354.3.peg.278 or fig|29354.3.peg.81) or (fig|29354.3.peg.3365 or fig|29354.3.peg.2652 or fig|29354.3.peg.3933 or fig|29354.3.peg.4079 or fig|29354.3.peg.593 or fig|29354.3.peg.4642 or fig|29354.3.peg.2651)

100. nonpolar amino acid transporting ATPase, EC 3.6.3.22
   H2O [cytosol_0] + ATP [cytosol_0] + L-Valine [extracellular_0] → ADP [cytosol_0] + Phosphate [cytosol_0] + H+ [cytosol_0] + L-Valine [cytosol_0]
   Genes: (fig|29354.3.peg.374 or fig|29354.3.peg.325 or fig|29354.3.peg.2114 or fig|29354.3.peg.2713 or fig|29354.3.peg.1225 or fig|29354.3.peg.3276) or (fig|29354.3.peg.3280 or fig|29354.3.peg.321 or fig|29354.3.peg.1749) or (fig|29354.3.peg.323 or fig|29354.3.peg.2711 or fig|29354.3.peg.1227 or fig|29354.3.peg.3278 or fig|29354.3.peg.2112 or fig|29354.3.peg.1751) or (fig|29354.3.peg.1752 or fig|29354.3.peg.1226 or fig|29354.3.peg.2113 or fig|29354.3.peg.3277 or fig|29354.3.peg.324 or fig|29354.3.peg.2712) or (fig|29354.3.peg.3279 or fig|29354.3.peg.1750 or fig|29354.3.peg.2710 or fig|29354.3.peg.1228 or fig|29354.3.peg.322 or fig|29354.3.peg.2111)

101. Dipeptide transport via ABC system (gly-asn), EC 3.A.1.5.-
   H2O [cytosol_0] + ATP [cytosol_0] + gly-asn-L [extracellular_0] → ADP [cytosol_0] + Phosphate [cytosol_0] + H+ [cytosol_0] + gly-asn-L [cytosol_0]
   Genes: (fig|29354.3.peg.4647 or fig|29354.3.peg.87 or fig|29354.3.peg.4084 or fig|29354.3.peg.597 or fig|29354.3.peg.3363 or fig|29354.3.peg.2155 or fig|29354.3.peg.2650 or fig|29354.3.peg.4083) or (fig|29354.3.peg.3361 or fig|29354.3.peg.4645 or fig|29354.3.peg.4081 or fig|29354.3.peg.595 or fig|29354.3.peg.2648) or (fig|29354.3.peg.4646 or fig|29354.3.peg.4082 or fig|29354.3.peg.2156 or fig|29354.3.peg.596 or fig|29354.3.peg.2649 or fig|29354.3.peg.86 or fig|29354.3.peg.3364) or (fig|29354.3.peg.2159 or fig|29354.3.peg.82 or fig|29354.3.peg.278 or fig|29354.3.peg.81) or (fig|29354.3.peg.3365 or fig|29354.3.peg.2652 or fig|29354.3.peg.3933 or fig|29354.3.peg.4079 or fig|29354.3.peg.593 or fig|29354.3.peg.4642 or fig|29354.3.peg.2651)

102. Potassium uptake, EC 1.A.1.-.-
   K+ [extracellular_0] ⇌ K+ [cytosol_0]
   Genes: fig|29354.3.peg.442

103. oligopeptide transporting ATPase, EC 3.6.3.23, 3.A.1.5.-
   H2O [cytosol_0] + ATP [cytosol_0] + Ala-His [extracellular_0] → ADP [cytosol_0] + Phosphate [cytosol_0] + H+ [cytosol_0] + Ala-His [cytosol_0]
   Genes: (fig|29354.3.peg.4647 or fig|29354.3.peg.87 or fig|29354.3.peg.4084 or fig|29354.3.peg.597 or fig|29354.3.peg.3363 or fig|29354.3.peg.2155 or fig|29354.3.peg.2650 or fig|29354.3.peg.4083) or (fig|29354.3.peg.3361 or fig|29354.3.peg.4645 or fig|29354.3.peg.4081 or fig|29354.3.peg.595 or fig|29354.3.peg.2648) or (fig|29354.3.peg.4646 or fig|29354.3.peg.4082 or fig|29354.3.peg.2156 or fig|29354.3.peg.596 or fig|29354.3.peg.2649 or fig|29354.3.peg.86 or fig|29354.3.peg.3364) or (fig|29354.3.peg.2159 or fig|29354.3.peg.82 or fig|29354.3.peg.278 or fig|29354.3.peg.81) or (fig|29354.3.peg.3365 or fig|29354.3.peg.2652 or fig|29354.3.peg.3933 or fig|29354.3.peg.4079 or fig|29354.3.peg.593 or fig|29354.3.peg.4642 or fig|29354.3.peg.2651)

104. L lysine transport out via proton antiport reversible
   L-Lysine [cytosol_0] + H+ [extracellular_0] ⇌ L-Lysine [extracellular_0] + H+ [cytosol_0]
   Genes: fig|29354.3.peg.3571

105. CO2 transporter via diffusion
   CO2 [extracellular_0] ⇌ CO2 [cytosol_0]
   Genes: unknown gene

106. D-Glucose-ABC transport, EC 7.5.2.-
   H2O [cytosol_0] + ATP [cytosol_0] + D-Glucose [extracellular_0] → ADP [cytosol_0] + Phosphate [cytosol_0] + D-Glucose [cytosol_0] + H+ [cytosol_0]
   Genes: ((fig|29354.3.peg.3623 or fig|29354.3.peg.3043 or fig|29354.3.peg.3239 or fig|29354.3.peg.2235 or fig|29354.3.peg.3768 or fig|29354.3.peg.446) and (fig|29354.3.peg.3766 or fig|29354.3.peg.3625) and (fig|29354.3.peg.3767 or fig|29354.3.peg.3624 or fig|29354.3.peg.445)) or (fig|29354.3.peg.2335 or fig|29354.3.peg.4311 or fig|29354.3.peg.3579)

107. Trimetaphosphate transport in via proton symport
   H+ [extracellular_0] + Thiamine phosphate [extracellular_0] → H+ [cytosol_0] + Thiamine phosphate [cytosol_0]
   Genes: unknown gene

108. folate transport via proton simport
   H+ [extracellular_0] + Folate [extracellular_0] → H+ [cytosol_0] + Folate [cytosol_0]
   Genes: unknown gene

109. Heme transport via ABC system
   Heme [extracellular_0] + H2O [cytosol_0] + ATP [cytosol_0] → H+ [cytosol_0] + Heme [cytosol_0] + Phosphate [cytosol_0] + ADP [cytosol_0]
   Genes: unknown gene

110. calcium transport in/out via proton antiporter, EC 2.A.19.-.-
   H+ [cytosol_0] + Ca2+ [extracellular_0] → H+ [extracellular_0] + Ca2+ [cytosol_0]
   Genes: unknown gene

111. Copper transport via ABC system
   H2O [cytosol_0] + ATP [cytosol_0] + Cu2+ [extracellular_0] → ADP [cytosol_0] + Phosphate [cytosol_0] + Cu2+ [cytosol_0] + H+ [cytosol_0]
   Genes: fig|29354.3.peg.4368 or fig|29354.3.peg.1158 or fig|29354.3.peg.1482

112. Copper transporting ATPase, EC 3.6.3.-, 3.6.3.4, 3.A.3.-.-
   H2O [cytosol_0] + ATP [cytosol_0] + Cu2+ [cytosol_0] → ADP [cytosol_0] + Phosphate [cytosol_0] + Cu2+ [extracellular_0] + H+ [cytosol_0]
   Genes: fig|29354.3.peg.4368 or fig|29354.3.peg.1158 or fig|29354.3.peg.1482

113. Mg2 importing ATPase, EC 3.6.3.2, 7.2.2.m
   H2O [cytosol_0] + ATP [cytosol_0] + Mg [extracellular_0] → ADP [cytosol_0] + Phosphate [cytosol_0] + H+ [cytosol_0] + Mg [cytosol_0]
   Genes: unknown gene

114. magnesium transport in/out via permease (no H+), EC 1.A.35.-.-
   Mg [cytosol_0] ⇌ Mg [extracellular_0]
   Genes: (RefSeq.29354.3.JPME01000008.CDS.58498.59847.rev or RefSeq.29354.3.JPME01000004.CDS.47111.48052.fwd) or (fig|29354.3.peg.629 or fig|29354.3.peg.4090)

115. monosaccharide transporting ATPase, EC 3.6.3.17
   H2O [cytosol_0] + ATP [cytosol_0] + D-Ribose [extracellular_0] → ADP [cytosol_0] + Phosphate [cytosol_0] + H+ [cytosol_0] + D-Ribose [cytosol_0]
   Genes: (fig|29354.3.peg.113 or fig|29354.3.peg.2584 or fig|29354.3.peg.340 or fig|29354.3.peg.2871 or fig|29354.3.peg.2929 or fig|29354.3.peg.2728 or fig|29354.3.peg.4496 or fig|29354.3.peg.2742 or fig|29354.3.peg.337) and (fig|29354.3.peg.2606 or fig|29354.3.peg.2726 or fig|29354.3.peg.2872 or fig|29354.3.peg.476 or fig|29354.3.peg.2870 or fig|29354.3.peg.67 or fig|29354.3.peg.3094 or fig|29354.3.peg.111 or fig|29354.3.peg.2739 or fig|29354.3.peg.3459 or fig|29354.3.peg.886 or fig|29354.3.peg.2740 or fig|29354.3.peg.1962 or fig|29354.3.peg.3114 or fig|29354.3.peg.4616 or fig|29354.3.peg.117 or fig|29354.3.peg.987 or fig|29354.3.peg.338 or fig|29354.3.peg.2171) and (fig|29354.3.peg.477 or fig|29354.3.peg.985 or fig|29354.3.peg.339 or fig|29354.3.peg.2607 or fig|29354.3.peg.3536 or fig|29354.3.peg.3458 or fig|29354.3.peg.2586 or fig|29354.3.peg.116 or fig|29354.3.peg.2869 or fig|29354.3.peg.2927 or fig|29354.3.peg.2727 or fig|29354.3.peg.2170 or fig|29354.3.peg.887 or fig|29354.3.peg.2027 or fig|29354.3.peg.2741 or fig|29354.3.peg.4482) and fig|29354.3.peg.2725

116. D-ribose transport out via ABC system, EC 3.A.1.2.-
   H2O [cytosol_0] + ATP [cytosol_0] + D-Ribose [cytosol_0] → ADP [cytosol_0] + Phosphate [cytosol_0] + H+ [cytosol_0] + D-Ribose [extracellular_0]
   Genes: (fig|29354.3.peg.113 or fig|29354.3.peg.2584 or fig|29354.3.peg.340 or fig|29354.3.peg.2871 or fig|29354.3.peg.2929 or fig|29354.3.peg.2728 or fig|29354.3.peg.4496 or fig|29354.3.peg.2742 or fig|29354.3.peg.337) and (fig|29354.3.peg.2606 or fig|29354.3.peg.2726 or fig|29354.3.peg.2872 or fig|29354.3.peg.476 or fig|29354.3.peg.2870 or fig|29354.3.peg.67 or fig|29354.3.peg.3094 or fig|29354.3.peg.111 or fig|29354.3.peg.2739 or fig|29354.3.peg.3459 or fig|29354.3.peg.886 or fig|29354.3.peg.2740 or fig|29354.3.peg.1962 or fig|29354.3.peg.3114 or fig|29354.3.peg.4616 or fig|29354.3.peg.117 or fig|29354.3.peg.987 or fig|29354.3.peg.338 or fig|29354.3.peg.2171) and (fig|29354.3.peg.477 or fig|29354.3.peg.985 or fig|29354.3.peg.339 or fig|29354.3.peg.2607 or fig|29354.3.peg.3536 or fig|29354.3.peg.3458 or fig|29354.3.peg.2586 or fig|29354.3.peg.116 or fig|29354.3.peg.2869 or fig|29354.3.peg.2927 or fig|29354.3.peg.2727 or fig|29354.3.peg.2170 or fig|29354.3.peg.887 or fig|29354.3.peg.2027 or fig|29354.3.peg.2741 or fig|29354.3.peg.4482) and fig|29354.3.peg.2725

Subsystem: Transport